One subsystem of AGORA2 Klebsiella oxytoca CAV1335, a genome-scale metabolic model of Klebsiella oxytoca CAV1335, version 2.01: 35 reactions and 48 genes.
Reactions are grouped by the subsystem they have in other AGORA2 strains.

1. 5-deoxyadenosine nuclosidase
   5-Deoxyadenosine + H2O -> 5-deoxyribose + Adenine  (cytoplasm)

2. acetylglutamate kinase, EC 2.7.2.8
   N-acetyl-L-glutamate(2-) + ATP -> N-acetyl-L-gamma-glutamyl phosphate(3-) + ADP  (cytoplasm)
   Genes: Klebsiella_oxytoca_CAV1335__.RAST.CDS.3359

3. Trans-aconitate methyltransferase, EC 2.1.1.144
   trans-Aconitate + S-Adenosyl-L-methionine -> E-3-carboxy-2-pentenedioate 6-methyl ester + S-Adenosyl-L-homocysteine  (cytoplasm)
   Genes: Klebsiella_oxytoca_CAV1335__.RAST.CDS.426

4. acetylornithine transaminase, EC 2.6.1.11
   N(2)-acetyl-L-ornithine + 2-Oxoglutarate <-> 2-acetamido-5-oxopentanoate + L-glutamate  (cytoplasm)
   Genes: Klebsiella_oxytoca_CAV1335__.RAST.CDS.3964

5. glutamate 5-kinase, EC 2.7.2.11
   ATP + L-glutamate -> ADP + L-Glutamate 5-phosphate  (cytoplasm)
   Genes: Klebsiella_oxytoca_CAV1335__.RAST.CDS.2387

6. Glutamate-5-semialdehyde dehydrogenase, reversible, EC 1.2.1.41
   L-Glutamate 5-phosphate + H+ + NADPH <-> L-Glutamate 5-semialdehyde + NADP+ + phosphate  (cytoplasm)
   Genes: Klebsiella_oxytoca_CAV1335__.RAST.CDS.2388

7. Adenosylmethionine Decarboxylase, EC 4.1.1.50
   S-Adenosyl-L-methionine + H+ -> S-Adenosylmethioninamine + CO2  (cytoplasm)
   Genes: Klebsiella_oxytoca_CAV1335__.RAST.CDS.2576

8. allophanate hydrolase, EC 3.5.1.54
   Allophanate + H2O + 3 H+ -> 2 CO2 + 2 Ammonium  (cytoplasm)
   Genes: Klebsiella_oxytoca_CAV1335__.RAST.CDS.1745 and Klebsiella_oxytoca_CAV1335__.RAST.CDS.1744

9. arginine decarboxylase, EC 4.1.1.19
   L-arginine + H+ -> agmatinium(2+) + CO2  (cytoplasm)
   Genes: Klebsiella_oxytoca_CAV1335__.RAST.CDS.4451

10. agmatinase, EC 3.5.3.11
   agmatinium(2+) + H2O -> Putrescine + Urea  (cytoplasm)
   Genes: Klebsiella_oxytoca_CAV1335__.RAST.CDS.4452 or Klebsiella_oxytoca_CAV1335__.RAST.CDS.4935

11. Putrescine Transaminase, EC 2.6.1.29
   2-Oxoglutarate + Putrescine -> 4-Aminobutanal + L-glutamate  (cytoplasm)
   Genes: Klebsiella_oxytoca_CAV1335__.RAST.CDS.4225

12. urease, EC 3.5.1.5
   H2O + 2 H+ + Urea -> CO2 + 2 Ammonium  (cytoplasm)
   Genes: (Klebsiella_oxytoca_CAV1335__.RAST.CDS.4291 and Klebsiella_oxytoca_CAV1335__.RAST.CDS.4292 and Klebsiella_oxytoca_CAV1335__.RAST.CDS.4293) or (Klebsiella_oxytoca_CAV1335__.RAST.CDS.4290 and Klebsiella_oxytoca_CAV1335__.RAST.CDS.4288 and Klebsiella_oxytoca_CAV1335__.RAST.CDS.4294 and Klebsiella_oxytoca_CAV1335__.RAST.CDS.4289)

13. Arginine succinyltransferase, EC 2.3.1.109
   L-arginine + Succinyl-CoA -> CoA + H+ + N2-Succinyl-L-arginine  (cytoplasm)
   Genes: Klebsiella_oxytoca_CAV1335__.RAST.CDS.1098

14. Succinylarginine dihydrolase, EC 2.6.1.69
   2 H2O + 2 H+ + N2-Succinyl-L-arginine -> CO2 + 2 Ammonium + N2-Succinyl-L-ornithine  (cytoplasm)
   Genes: Klebsiella_oxytoca_CAV1335__.RAST.CDS.1096

15. Succinylornithine transaminase, EC 2.6.1.81
   2-Oxoglutarate + N2-Succinyl-L-ornithine -> L-glutamate + N2-Succinyl-L-glutamate 5-semialdehyde  (cytoplasm)
   Genes: Klebsiella_oxytoca_CAV1335__.RAST.CDS.1099

16. Succinylglutamic semialdehyde dehydrogenase, EC 1.2.1.71
   H2O + NAD+ + N2-Succinyl-L-glutamate 5-semialdehyde -> 2 H+ + NADH + N2-Succinyl-L-glutamate  (cytoplasm)
   Genes: Klebsiella_oxytoca_CAV1335__.RAST.CDS.1097

17. Succinylglutamate desuccinylase, EC 3.5.1.96
   H2O + N2-Succinyl-L-glutamate -> L-glutamate + Succinate  (cytoplasm)
   Genes: Klebsiella_oxytoca_CAV1335__.RAST.CDS.1095

18. Carbamate kinase
   ATP + CO2 + Ammonium -> ADP + Carbamoyl phosphate + 2 H+  (cytoplasm)
   Genes: Klebsiella_oxytoca_CAV1335__.RAST.CDS.2115

19. L-Erythro-4-Hydroxyglutamate:2-Oxoglutarate Aminotransferase, EC 2.6.1.1
   2-Oxoglutarate + erythro-4-hydroxy-L-glutamate(1-) -> 4-hydroxy-2-oxoglutarate(2-) + L-glutamate  (cytoplasm)
   Genes: Klebsiella_oxytoca_CAV1335__.RAST.CDS.1908 or Klebsiella_oxytoca_CAV1335__.RAST.CDS.1909 or Klebsiella_oxytoca_CAV1335__.RAST.CDS.4905 or Klebsiella_oxytoca_CAV1335__.RAST.CDS.1677 or Klebsiella_oxytoca_CAV1335__.RAST.CDS.2191 or Klebsiella_oxytoca_CAV1335__.RAST.CDS.4344 or Klebsiella_oxytoca_CAV1335__.RAST.CDS.2843 or Klebsiella_oxytoca_CAV1335__.RAST.CDS.2173 or Klebsiella_oxytoca_CAV1335__.RAST.CDS.1485 or Klebsiella_oxytoca_CAV1335__.RAST.CDS.6186

20. 2-dehydro-3-deoxy-phosphogluconate aldolase, EC 4.1.2.14
   4-hydroxy-2-oxoglutarate(2-) <-> glyoxylate + Pyruvate  (cytoplasm)
   Genes: Klebsiella_oxytoca_CAV1335__.RAST.CDS.5916 and (Klebsiella_oxytoca_CAV1335__.RAST.CDS.2977 or Klebsiella_oxytoca_CAV1335__.RAST.CDS.5916)

21. gamma-glutamyl-gamma aminobutyric acid dehydrogenase, EC 1.2.1.-
   gamma-glutamyl-gamma-butyraldehyde + H2O + NADP+ <-> gamma-glutamyl-gamma aminobutyric acid + 2 H+ + NADPH  (cytoplasm)
   Genes: Klebsiella_oxytoca_CAV1335__.RAST.CDS.1341

22. Gamma-glutamyl-gamma aminobutyric acid dehydrogenase, NAD, EC 1.2.1.-
   gamma-glutamyl-gamma-butyraldehyde + H2O + NAD+ <-> gamma-glutamyl-gamma aminobutyric acid + 2 H+ + NADH  (cytoplasm)
   Genes: Klebsiella_oxytoca_CAV1335__.RAST.CDS.1341

23. methylthioadenosine nucleosidase, EC 3.2.2.16
   5-Methylthioadenosine + H2O -> 5-Methylthio-D-ribose + Adenine  (cytoplasm)
   Genes: Klebsiella_oxytoca_CAV1335__.RAST.CDS.2516 and Klebsiella_oxytoca_CAV1335__.RAST.CDS.2516

24. 5-methylthioribose kinase, EC 2.7.1.100
   5-Methylthio-D-ribose + ATP -> 5-Methylthio-5-deoxy-D-ribose 1-phosphate + ADP + H+  (cytoplasm)
   Genes: Klebsiella_oxytoca_CAV1335__.RAST.CDS.1851

25. 5-Methylthioribose-1-Phosphate Isomerase, EC 5.3.1.23
   5-Methylthio-5-deoxy-D-ribose 1-phosphate <-> 5-Methylthio-5-deoxy-D-ribulose 1-phosphate  (cytoplasm)
   Genes: Klebsiella_oxytoca_CAV1335__.RAST.CDS.1850

26. 5-Methylthio-5-Deoxy-D-Ribulose 1-Phosphate Dehydratase, EC 4.2.1.109
   5-Methylthio-5-deoxy-D-ribulose 1-phosphate -> 2,3-diketo-5-methylthio-1-phosphopentane + H2O  (cytoplasm)
   Genes: Klebsiella_oxytoca_CAV1335__.RAST.CDS.1842

27. ornithine cyclodeaminase, EC 4.3.1.12
   Ornithine -> Ammonium + L-proline  (cytoplasm)
   Genes: Klebsiella_oxytoca_CAV1335__.RAST.CDS.6138

28. L-ProlineNADP+ 5-oxidoreductase, EC 1.5.1.2
   NADP+ + L-proline <-> 1-Pyrroline-5-carboxylate + 2 H+ + NADPH  (cytoplasm)
   Genes: Klebsiella_oxytoca_CAV1335__.RAST.CDS.2316 or Klebsiella_oxytoca_CAV1335__.RAST.CDS.462

29. L-ProlineNAD+ 5-Oxidoreductase, EC 1.5.1.2, 1.5.99.8
   NAD+ + L-proline -> 1-Pyrroline-5-carboxylate + 2 H+ + NADH  (cytoplasm)
   Genes: Klebsiella_oxytoca_CAV1335__.RAST.CDS.462 or Klebsiella_oxytoca_CAV1335__.RAST.CDS.2316

30. Proline Dehydrogenase, EC 1.5.-.-, 1.5.99.8
   FAD + L-proline -> 1-Pyrroline-5-carboxylate + FADH2 + H+  (cytoplasm)
   Genes: Klebsiella_oxytoca_CAV1335__.RAST.CDS.1320

31. Proline dehydrogenase (trans-4-Hydroxy-L-proline), EC 1.5.99.8
   trans-4-hydroxy-L-proline + FAD <-> L-1-Pyrroline-3-hydroxy-5-carboxylate + FADH2 + H+  (cytoplasm)
   Genes: Klebsiella_oxytoca_CAV1335__.RAST.CDS.1320

32. Glutathionylspermidine amidase, EC 3.5.1.78
   Glutathionylspermidine + H2O -> Reduced glutathione + Spermidine  (cytoplasm)
   Genes: Klebsiella_oxytoca_CAV1335__.RAST.CDS.4343

33. Glutathionylspermidine synthetase, EC 6.3.1.8
   ATP + Reduced glutathione + Spermidine -> ADP + Glutathionylspermidine + H+ + phosphate  (cytoplasm)
   Genes: Klebsiella_oxytoca_CAV1335__.RAST.CDS.4343

34. Spermidine acetyltransferase, EC 2.3.1.57
   Acetyl-CoA + Spermidine -> N(1)-acetylspermidinium(2+) + CoA + H+  (cytoplasm)
   Genes: Klebsiella_oxytoca_CAV1335__.RAST.CDS.336

35. Spermidine acetyltransferase (N8), EC 2.3.1.57, 2.6.1.29
   Acetyl-CoA + Spermidine -> CoA + H+ + N(8)-acetylspermidinium(2+)  (cytoplasm)
   Genes: Klebsiella_oxytoca_CAV1335__.RAST.CDS.336

Subsystem: Arginine and proline metabolism